Organism: Burhinus bistriatus. Proteins placed by automatic annotation (unreviewed entries).

Member: small monomeric GTPase (EC 3.6.5.2). Genes: Rab40c (BURBIS_R01294, A0A7K4T909), Rab40b (BURBIS_R02203, A0A7K4TE38)
  GTP + H2O = GDP + phosphate + H(+) [RHEA:19669]
Member: non-specific serine/threonine protein kinase (EC 2.7.11.1). Genes: Dcaf1 (BURBIS_R09665, A0A7K4T894)
  L-threonyl-[protein] + ATP = O-phospho-L-threonyl-[protein] + ADP + H(+) [RHEA:46608]
  L-seryl-[protein] + ATP = O-phospho-L-seryl-[protein] + ADP + H(+) [RHEA:17989]
Other members. Genes: Ubac1 (BURBIS_R11361, A0A7K4SH08), Anapc2 (BURBIS_R01717, A0A7K4SHV3), Asb2 (BURBIS_R01277, A0A7K4SIG4), Asb6 (BURBIS_R02122, A0A7K4SIL6), Tiparp (BURBIS_R00737, A0A7K4SIV9), Rbck1 (BURBIS_R04379, A0A7K4SJ91), Klhl25 (BURBIS_R01023, A0A7K4SJN5), Dcaf13 (BURBIS_R09270, A0A7K4SJP0), Cish (BURBIS_R01332, A0A7K4SL67), Spop (BURBIS_R07859, A0A7K4SL93), Asb18 (BURBIS_R14655, A0A7K4SLU8), Fbxo31 (BURBIS_R06635, A0A7K4SNG2), Cbl (BURBIS_R03272, A0A7K4SNG8), Asb1 (BURBIS_R02593, A0A7K4SNY7), Cbll1 (BURBIS_R09796, A0A7K4SP22), Spsb3 (BURBIS_R06774, A0A7K4SP98), Spsb4 (BURBIS_R00924, A0A7K4SPA2), Mylip (BURBIS_R01466, A0A7K4SPL3), Asb15 (BURBIS_R14597, A0A7K4SPW6), Uhrf1 (BURBIS_R09019, A0A7K4SQD7), Klhl22 (BURBIS_R07716, A0A7K4SQH3), Rnf20 (BURBIS_R04030, A0A7K4SRU7), Socs4 (BURBIS_R03467, A0A7K4SS25), Hecw1 (BURBIS_R12446, A0A7K4SSP2), Cblb (BURBIS_R10151, A0A7K4SSS7), Ube4b (BURBIS_R11975, A0A7K4ST04), Rnf182_0 (BURBIS_R06903, A0A7K4SU37), Spsb1 (BURBIS_R11981, A0A7K4SVB9), Hectd1 (BURBIS_R11100, A0A7K4SVY0), Mib1 (BURBIS_R08013, A0A7K4SWD8), Fbxo45 (BURBIS_R11919, A0A7K4SWP8), Wsb1 (BURBIS_R13475, A0A7K4SWV9), Klhl17 (BURBIS_R05457, A0A7K4SY32), Dtx2 (BURBIS_R10943, A0A7K4SY82), Rnf166 (BURBIS_R01647, A0A7K4SYN4), Ubr1 (BURBIS_R05108, A0A7K4SYW2), March11 (BURBIS_R05174, A0A7K4SZT3), Rnf138 (BURBIS_R10167, A0A7K4SZW9), Dtx1 (BURBIS_R05462, A0A7K4SZZ4), Socs6 (BURBIS_R13260, A0A7K4T0G9), Socs1_0 (BURBIS_R03779, A0A7K4T0J6), Kctd21 (BURBIS_R04428, A0A7K4T0L4), Rnf185 (BURBIS_R07657, A0A7K4T0U0), Traf6 (BURBIS_R13084, A0A7K4T0V6), Cul1 (BURBIS_R07421, A0A7K4T0W3), Wsb2 (BURBIS_R05461, A0A7K4T0Y4), Socs3 (BURBIS_R12068, A0A7K4T1F7), Fbxo5 (BURBIS_R12786, A0A7K4T1U8), Socs7 (BURBIS_R02522, A0A7K4T237), Smurf1 (BURBIS_R13816, A0A7K4T238), Klhl15 (BURBIS_R14548, A0A7K4T2F6), Asb5 (BURBIS_R12863, A0A7K4T3V1), Anapc16 (BURBIS_R11819, A0A7K4T4W3), Cul4b (BURBIS_R14037, A0A7K4T4Z5), Rnf2 (BURBIS_R11410, A0A7K4T527), Znrf3 (BURBIS_R10899, A0A7K4T5Q8), Rnf182_1 (BURBIS_R06475, A0A7K4T5S2), Neurl2 (BURBIS_R00536, A0A7K4T5U4), Asb14 (BURBIS_R04726, A0A7K4T752), Cul5 (BURBIS_R05008, A0A7K4T7I7), Asb12 (BURBIS_R04009, A0A7K4T7N9), Rnf114 (BURBIS_R10996, A0A7K4T8A5), Dtx3l (BURBIS_R10414, A0A7K4T994), Siah2 (BURBIS_R00083, A0A7K4T9A8), Nmi_0 (BURBIS_R15547, A0A7K4TA78), Rad18 (BURBIS_R06410, A0A7K4TAE5), Herc2 (BURBIS_R09749, A0A7K4TAF8), Crbn (BURBIS_R06407, A0A7K4TBH5), Asb13 (BURBIS_R01372, A0A7K4TC33), Asb4 (BURBIS_R09593, A0A7K4TCD8), Asb7 (BURBIS_R13345, A0A7K4TCN4), Sh3rf1 (BURBIS_R03697, A0A7K4TCS0), Trip12 (BURBIS_R14671, A0A7K4TCT0), Rnf152 (BURBIS_R05896, A0A7K4TD21), Siah1 (BURBIS_R08676, A0A7K4TDL3), Socs5 (BURBIS_R14192, A0A7K4TEC6), Ltn1_1 (BURBIS_R11268, A0A7K4TEH4), Uba6 (BURBIS_R09689, A0A7K4TEJ4), Fbxo43 (BURBIS_R00202, A0A7K4TEK1), March4 (BURBIS_R03721, A0A7K4TFB7), Cul3 (BURBIS_R10740, A0A7K4TFF3), Ltn1_0 (BURBIS_R11267, A0A7K4TFH1), Nedd4 (BURBIS_R10685, A0A7K4TG41), Cul2 (BURBIS_R12422, A0A7K4TGI3), Rnf146 (BURBIS_R11443, A0A7K4TGI7), Dtx4 (BURBIS_R03536, A0A7K4THE6), Mib2 (BURBIS_R09372, A0A7K4THF8), Asb3 (BURBIS_R09206, A0A7K4TIC2), Mkrn1_1 (BURBIS_R03982, A0A7K4TJ00), Siah3 (BURBIS_R02241, A0A7K4TJ18), Klhl36 (BURBIS_R10970, A0A7K4TJ91), Fbxo25 (BURBIS_R11378, A0A7K4TL55), Asb10 (BURBIS_R06140, A0A7K4TL89), Asb11 (BURBIS_R06613, A0A7K4TLG6), Asb9 (BURBIS_R06611, A0A7K4TLJ5), Rnf2a (BURBIS_R10203, A0A7K4TLZ0)

Pathway: protein ubiquitination (protein modification) in Burhinus bistriatus.
